Purine biosynthesis in Thermotomaculum hydrothermale AC55

Genome GCF_016592575.1 (Acidobacteriota); 15 of 20 orthologous groups present.

- PurF, Glutamine phosphoribosylpyrophosphate amidotransferase (COG0034; EC 2.4.2.14): TTHT_RS03395 (WP_201328635.1, 498 aa)
  5-phospho-beta-D-ribosylamine + L-glutamate + diphosphate = 5-phospho-alpha-D-ribose 1-diphosphate + L-glutamine + H2O
- PurD, Phosphoribosylamine-glycine ligase (COG0151; EC 6.3.4.13): TTHT_RS01830 (WP_236578204.1, 205 aa), TTHT_RS10805 (WP_236578196.1, 247 aa)
  5-phospho-beta-D-ribosylamine + glycine + ATP = N(1)-(5-phospho-beta-D-ribosyl)glycinamide + ADP + phosphate + H(+)
- PurN, Folate-dependent phosphoribosylglycinamide formyltransferase (COG0299; EC 2.1.2.2): TTHT_RS06940 (WP_201327248.1, 205 aa)
  N(1)-(5-phospho-beta-D-ribosyl)glycinamide + (6R)-10-formyltetrahydrofolate = N(2)-formyl-N(1)-(5-phospho-beta-D-ribosyl)glycinamide + (6S)-5,6,7,8-tetrahydrofolate + H(+)
- PurL1, Phosphoribosylformylglycinamidine (FGAM) synthase, synthetase domain (COG0046; EC 6.3.5.3): TTHT_RS04690 (WP_201328880.1, 736 aa)
  N(2)-formyl-N(1)-(5-phospho-beta-D-ribosyl)glycinamide + L-glutamine + ATP + H2O = 2-formamido-N(1)-(5-O-phospho-beta-D-ribosyl)acetamidine + L-glutamate + ADP + phosphate + H(+)
- PurL2, Phosphoribosylformylglycinamidine (FGAM) synthase, glutamine amidotransferase domain (COG0047; EC 6.3.5.3): TTHT_RS01640 (WP_201328301.1, 232 aa)
  N(2)-formyl-N(1)-(5-phospho-beta-D-ribosyl)glycinamide + L-glutamine + ATP + H2O = 2-formamido-N(1)-(5-O-phospho-beta-D-ribosyl)acetamidine + L-glutamate + ADP + phosphate + H(+)
- PurS, Phosphoribosylformylglycinamidine (FGAM) synthase, PurS subunit (COG1828; EC 6.3.5.3): TTHT_RS01645 (WP_201328302.1, 79 aa)
  N(2)-formyl-N(1)-(5-phospho-beta-D-ribosyl)glycinamide + L-glutamine + ATP + H2O = 2-formamido-N(1)-(5-O-phospho-beta-D-ribosyl)acetamidine + L-glutamate + ADP + phosphate + H(+)
- PurM, Phosphoribosylaminoimidazole (AIR) synthetase (COG0150; EC 6.3.3.1): TTHT_RS06945 (WP_201327249.1, 341 aa)
  2-formamido-N(1)-(5-O-phospho-beta-D-ribosyl)acetamidine + ATP = 5-amino-1-(5-phospho-beta-D-ribosyl)imidazole + ADP + phosphate + H(+)
- PurE, Phosphoribosylcarboxyaminoimidazole (NCAIR) mutase (COG0041; EC 5.4.99.18): TTHT_RS03325 (WP_201328622.1, 172 aa)
  5-carboxyamino-1-(5-phospho-D-ribosyl)imidazole + H(+) = 5-amino-1-(5-phospho-D-ribosyl)imidazole-4-carboxylate
- PurC, Phosphoribosylaminoimidazole-succinocarboxamide (SAICAR) synthase (COG0152; EC 6.3.2.6): TTHT_RS00905 (WP_201328159.1, 291 aa)
  5-amino-1-(5-phospho-D-ribosyl)imidazole-4-carboxylate + L-aspartate + ATP = (2S)-2-[5-amino-1-(5-phospho-beta-D-ribosyl)imidazole-4-carboxamido]succinate + ADP + phosphate + 2 H(+)
- PurB, Adenylosuccinate lyase (COG0015; EC 4.3.2.2): TTHT_RS07840 (WP_201327420.1, 478 aa)
  (1) N(6)-(1,2-dicarboxyethyl)-AMP = fumarate + AMP. (2) (2S)-2-[5-amino-1-(5-phospho-beta-D-ribosyl)imidazole-4-carboxamido]succinate = 5-amino-1-(5-phospho-beta-D-ribosyl)imidazole-4-carboxamide + fumarate
- PurH, Phosphoribosylaminoimidazolecarboxamide formyltransferase (AICAR transformylase) (COG0138; EC 2.1.2.3): TTHT_RS10640 (WP_201327963.1, 511 aa)
  (6R)-10-formyltetrahydrofolate + 5-amino-1-(5-phospho-beta-D-ribosyl)imidazole-4-carboxamide = 5-formamido-1-(5-phospho-D-ribosyl)imidazole-4-carboxamide + (6S)-5,6,7,8-tetrahydrofolate
- PurA, Adenylosuccinate synthase (COG0104; EC 6.3.4.4): TTHT_RS06215 (WP_201327113.1, 435 aa)
  IMP + L-aspartate + GTP = N(6)-(1,2-dicarboxyethyl)-AMP + GDP + phosphate + 2 H(+)
- GuaB, IMP dehydrogenase/GMP reductase (COG0516; EC 1.1.1.205): TTHT_RS00450 (WP_236578193.1, 491 aa)
  IMP + NAD(+) + H2O = XMP + NADH + H(+)
- GuaA1, GMP synthase, glutamine amidotransferase domain (COG0518; EC 6.3.5.2): TTHT_RS07660 (WP_201327385.1, 512 aa)
  XMP + L-glutamine + ATP + H2O = GMP + L-glutamate + AMP + diphosphate + 2 H(+)
- GuaA2, GMP synthase, PP-ATPase domain/subunit (COG0519; EC 6.3.5.2): TTHT_RS07660 (WP_201327385.1, 512 aa)
  XMP + L-glutamine + ATP + H2O = GMP + L-glutamate + AMP + diphosphate + 2 H(+)
Not found in this genome: PurT (COG0027), PurU (COG0788), PurK (COG0026), PurP (COG1759), PurO (COG3363)
